Carnitine metabolism in Yoonia maritima

Class: Amine and polyamine metabolism. Proteins placed by automatic annotation (unreviewed entries).

Member: carnitine 3-dehydrogenase (EC 1.1.1.108). Genes: CLV80_102295 (A0A2T0W377)
  carnitine + NAD(+) = 3-dehydrocarnitine + NADH + H(+) [RHEA:19265]
